Organism: Sorghum bicolor
Source: MapMan bin assignment (PLAZA 5.0)

Genes assigned to this bin (1):
- LOC8061561 (multifunctional methyltransferase subunit TRM112-like protein At1g22270)

MapMan bin: RNA processing > RNA modification > tRNA methylation > TRM11-TRM112 tRNA guanosine-methyltransferase complex > component TRM112
Identifier: 16.5.7.5.2
Parent bin: RNA processing > RNA modification > tRNA methylation > TRM11-TRM112 tRNA guanosine-methyltransferase complex
